Lysine degradation - Micromonospora cathayae
KEGG pathway mcay00310
Organism: Micromonospora cathayae (Prokaryotes > Bacteria > Actinomycetota > Micromonospora)
Genes are placed on KEGG's reference pathway by orthology. The organism may not use every step.
Only part of this genome's gene assignments is listed here.
Class: Metabolism > Amino acid metabolism

[Reactions]
* 5-Aminopentanoate <=> 5-Oxopentanoate. 5-Aminopentanoate + 2-Oxoglutarate <=> 5-Oxopentanoate + L-Glutamate (R02274, EC 2.6.1.48). Catalysed by 4-aminobutyrate aminotransferase / (S)-3-amino-2-methylpropionate transaminase / 5-aminovalerate transaminase: gabT (PVK37_11490), gabT (PVK37_23780).
* Acetoacetyl-CoA => Acetyl-CoA. 2 Acetyl-CoA <=> CoA + Acetoacetyl-CoA (R00238, EC 2.3.1.9). Catalysed by acetyl-CoA C-acetyltransferase: PVK37_11075.
* Enzyme N6-(dihydrolipoyl)lysine => Enzyme N6-(lipoyl)lysine. Enzyme N6-(dihydrolipoyl)lysine + NAD+ <=> Enzyme N6-(lipoyl)lysine + NADH + H+ (R07618, EC 1.8.1.4). Catalysed by dihydrolipoyl dehydrogenase: lpdA (PVK37_29155).
* 4-Trimethylammoniobutanal => 4-Trimethylammoniobutanoate. 4-Trimethylammoniobutanal + NAD+ + H2O <=> 4-Trimethylammoniobutanoate + NADH + H+ (R03283, EC 1.2.1.3). Catalysed by aldehyde dehydrogenase (NAD+): PVK37_10540.
